DKK4
Organism: Gallus gallus

Receptors in cell-cell communication lists:
1. CKAP4: listed by ConnectomeDB2025; inferred from the human pair; PMID 27322059
2. KREMEN1: listed by ConnectomeDB2025; inferred from the human pair; PMID 12050670, 29925589, 12527209
3. LRP4: listed by ConnectomeDB2025; inferred from the human pair; PMID 19936252
4. LRP5: listed by ConnectomeDB2025; inferred from the human pair; PMID 11448771
5. LRP6: listed by ConnectomeDB2025; inferred from the human pair; PMID 11357136, 11433302, 11448771, 20093360, 29925589